DNA replication in Nonomuraea rubra

Class: Genetic information processing. Proteins placed by automatic annotation (unreviewed entries).

Member: ribonucleoside-diphosphate reductase (EC 1.17.4.1). Genes: HD593_003252 (A0A7X0NRV8), HD593_003253 (A0A7X0TYI2)
  a 2'-deoxyribonucleoside 5'-diphosphate + [thioredoxin]-disulfide + H2O = a ribonucleoside 5'-diphosphate + [thioredoxin]-dithiol [RHEA:23252]
